Taurine and hypotaurine metabolism in unclassified Ruminococcaceae (metagenomic species pangenome msp_1508)
Subsystem of Gut microbiome atlas model msp_1508, a genome-scale metabolic model of unclassified Ruminococcaceae (metagenomic species pangenome msp_1508). It holds 3 reactions.
The model file names no subsystems; reactions are grouped by the subsystem or pathway that their identifiers have in BiGG, VMH, KEGG or MetaCyc, so a group may be only a fragment of its pathway.

reaction | equation | compartment | EC | gene rule | PMID
rxn00173: Acetyl-CoA:orthophosphate acetyltransferase | Phosphate + Acetyl-CoA + H+ <=> CoA + Acetylphosphate | cytosol | 2.3.1.8 | - | -
rxn00225: ATP:acetate phosphotransferase | ADP + Acetylphosphate => ATP + Acetate + H+ | cytosol | 2.7.2.1, 2.7.2.15 | - | -
rxn01233: Taurine:2-oxoglutarate aminotransferase | 2-Oxoglutarate + Taurine <=> L-Glutamate + Sulfoacetaldehyde | cytosol | 2.6.1.55 | - | -